AMP biosynthesis via de novo pathway in Faecalicoccus pleomorphus

Class: Purine metabolism. Proteins placed by automatic annotation (unreviewed entries).

Sub-pathway: AMP from IMP
Step 1 of 2: adenylosuccinate synthase (EC 6.3.4.4). Genes: purA (NCTC11087_00177, A0A380LJ23)
  IMP + L-aspartate + GTP = N(6)-(1,2-dicarboxyethyl)-AMP + GDP + phosphate + 2 H(+) [RHEA:15753]
Step 2 of 2: adenylosuccinate lyase (EC 4.3.2.2). Genes: purB (NCTC11087_00563, A0A380LIF9)
  (2S)-2-[5-amino-1-(5-phospho-beta-D-ribosyl)imidazole-4-carboxamido]succinate = 5-amino-1-(5-phospho-beta-D-ribosyl)imidazole-4-carboxamide + fumarate [RHEA:23920]
  N(6)-(1,2-dicarboxyethyl)-AMP = fumarate + AMP [RHEA:16853]
